EMBL GEMs Parapedobacter indicus RK1, a genome-scale metabolic model of Parapedobacter indicus RK1: subsystems with one or two reactions
The model file names no subsystems; reactions are grouped by the subsystem or pathway that their identifiers have in BiGG, VMH, KEGG or MetaCyc, so a group may be only a fragment of its pathway.

PHAs Metabolism
- (R)-3-Hydroxytetradecanoyl-[acyl-carrier protein] + Coenzyme A <=> Acyl carrier protein + (R)-3-hydroxytetradecanoyl-coa in the cytosol. 3 Hydroxyacyl ACPCoA Transacylase, no gene assigned.
- 3-Oxotetradecanoyl-CoA + H+ + Nicotinamide adenine dinucleotide phosphate - reduced <=> Nicotinamide adenine dinucleotide phosphate + (R)-3-hydroxytetradecanoyl-coa in the cytosol. 3R  3 Hydroxyacyl CoANADP oxidoreductase (EC 1.1.1.36), encoded by WP_090625163.1.

Urea cycle and metabolism of amino groups
- 4-Aminobutanal + H2O + Nicotinamide adenine dinucleotide phosphate => 4-Aminobutanoate + 2 H+ + Nicotinamide adenine dinucleotide phosphate - reduced in the cytosol. 4-Aminobutyraldehyde:NAD+ oxidoreductase (EC 1.2.1.3), no gene assigned.

Tyrosine metabolism
- H2O + Nicotinamide adenine dinucleotide + 2-Hydroxy-5-carboxymethylmuconate-Semialdehyde => 2 H+ + Nicotinamide adenine dinucleotide - reduced + 5-Carboxymethyl-2-hydroxymuconate in the cytosol. 4 carboxy 2 hydroxymuconate 6 semialdehyde dehydrogenase (EC 1.2.1.60), no gene assigned.
- 2-Hydroxyhepta-2-4-dienedioate <=> 2-Oxohept-3-ene-1,7-dioate in the cytosol. 2-hydroxyhepta-2,4-diene-1,7-dioate isomerase, encoded by WP_090623486.1 or WP_090625811.1.

Fatty Acid Degradation
- Crotonoyl-CoA + H+ + Nicotinamide adenine dinucleotide - reduced => Butanoyl-CoA + Nicotinamide adenine dinucleotide in the cytosol. Acyl-CoA dehydrogenase (butanoyl-CoA) (EC 1.3.99.2), encoded by WP_090624466.1 or WP_090627833.1 or WP_090628446.1.
- H+ + Trans-Hex-2-enoyl-CoA + Nicotinamide adenine dinucleotide - reduced => Hexanoyl-CoA (n-C6:0CoA) + Nicotinamide adenine dinucleotide in the cytosol. Acyl-CoA dehydrogenase (hexanoyl-CoA) (EC 1.3.1.44), encoded by WP_090627833.1.

Propanoate metabolism
- ATP + Coenzyme A + Propionate (n-C3:0) => AMP + Propanoyl-CoA + Diphosphate in the cytosol. Acetyl-CoA synthase (propionate) (EC 6.2.1.17), encoded by WP_090628337.1.
- Coenzyme A + Nicotinamide adenine dinucleotide + (S)-Methylmalonate semialdehyde => CO2 + Nicotinamide adenine dinucleotide - reduced + Propanoyl-CoA in the cytosol. (S)-Methylmalonate semialdehyde:NAD+ oxidoreductase (CoA-propanoylating) (EC 1.2.1.27), encoded by WP_090625747.1 or WP_090628745.1.

Pyruvate Met
- Acetyl phosphate + H2O => Acetate + H+ + Phosphate in the cytosol. Acylphosphatase (2) (EC 3.6.1.7), encoded by WP_090626958.1.

Nucleotides and nucleic acids
- ATP + Deoxycytidine => ADP + DCMP + H+ in the cytosol. Deoxycytidine kinase (EC 2.7.1.145, 2.7.1.213, 2.7.1.74), encoded by WP_090630175.1.
- ATP + N2-Formyl-N1-(5-phospho-D-ribosyl)glycinamide + L-Glutamine + H2O => ADP + 2-(Formamido)-N1-(5-phospho-D-ribosyl)acetamidine + L-Glutamate + 2 H+ + Phosphate in the cytosol. Phosphoribosylformylglycinamidine synthase (EC 6.3.5.3), encoded by WP_090623924.1 and WP_090625946.1 and WP_090631584.1.

Nucleotides
- DAMP + DATP <=> 2 DADP in the cytosol. Adenylate kinase (d form), encoded by WP_090630082.1.
- ATP + H+ + Sulfate => Adenosine 5'-phosphosulfate + Diphosphate in the cytosol. Sulfate adenylyltransferase (EC 2.7.7.4), encoded by WP_090625375.1 and WP_090629041.1.

Coenzymes and prosthetic groups
- 5-amino-1-(5-phospho-D-ribosyl)imidazole + H2O => 4-Amino-5-hydroxymethyl-2-methylpyrimidine + Glycolaldehyde + 0.5 O2 + Phosphate in the cytosol. 4 amino 5 hydroxymethyl 2 methylpyrimidine synthetase, encoded by WP_090628798.1.

IMP Biosynthesis
- 5-amino-1-(5-phospho-D-ribosyl)imidazole + CO2 <=> 5-amino-1-(5-phospho-D-ribosyl)imidazole-4-carboxylate + H+ in the cytosol. Phosphoribosylaminoimidazole carboxylase (EC 4.1.1.21), encoded by WP_090627880.1 and WP_090627881.1.

Glycerolipid metabolism
- D-Glyceraldehyde + H+ + Nicotinamide adenine dinucleotide phosphate - reduced => Glycerol + Nicotinamide adenine dinucleotide phosphate in the cytosol. Alcohol dehydrogenase  glycerol  NADP (EC 1.1.1.72), encoded by WP_090627268.1 or WP_090630404.1.

Redox Metabolism
- Hydrogen peroxide + Methanol => Formaldehyde + 2 H2O in the cytosol. Peroxidase (multiple substrates) (EC 1.11.1.7), encoded by WP_090631369.1.
- Formaldehyde + H2O + Nicotinamide adenine dinucleotide => Formate + 2 H+ + Nicotinamide adenine dinucleotide - reduced in the cytosol. Aldehyde dehydrogenase  formaldehyde  NAD (EC 1.2.1.46), encoded by WP_090632283.1.

Purine metabolism
- Allantoin [extracellular space] + H+ [extracellular space] <=> Allantoin [cytosol] + H+ [cytosol]. Allantoin transport in via proton symport, no gene assigned.
- ATP + Deoxyadenosine => ADP + DAMP + H+ in the cytosol. Deoxyadenosine kinase (EC 2.7.1.76), encoded by WP_090630175.1.

Phenylalanine, tyrosine and tryptophan biosynthesis
- Chorismate + Ammonium => Anthranilate + H+ + H2O + Pyruvate in the cytosol. Anthranilate synthase 2 (EC 4.1.3.27), encoded by WP_090626947.1 and WP_090626950.1.

Glycine, serine and threonine metabolism
- Betaine aldehyde + H2O + Nicotinamide adenine dinucleotide => Glycine betaine + 2 H+ + Nicotinamide adenine dinucleotide - reduced in the cytosol. Betaine-aldehyde dehydrogenase (EC 1.2.1.8), no gene assigned.
- Glycine + H+ + Lipoylprotein => CO2 + S Aminomethyldihydrolipoylprotein in the cytosol. Glycine-cleavage complex (EC 1.4.4.2), no gene assigned.

Starch and sucrose metabolism
- H2O + Cellobiose => 2 D-Glucose in the cytosol. Beta-glucosidase (EC 3.2.1.74), encoded by WP_090625901.1.
- H2O + Maltose => 2 D-Glucose in the cytosol. Alpha glucosidase (EC 3.2.1.20), encoded by WP_090626168.1 or WP_090626278.1.

Other Amino Acid Metabolism
- Choline + Nicotinamide adenine dinucleotide => Betaine aldehyde + H+ + Nicotinamide adenine dinucleotide - reduced in the cytosol. Choline dehydrogenase (EC 1.1.1.1), encoded by WP_090625746.1.
- L-Alanine + Reduced glutathione => Cys-Gly + 5 L Glutamyl L alanine in the cytosol. G glutamyltransferase (EC 2.3.2.2), encoded by WP_090624162.1.

Transport, ABC system
- ATP [cytosol] + H2O [cytosol] + Choline sulfate [periplasm] => ADP [cytosol] + H+ [cytosol] + Phosphate [cytosol] + Choline sulfate [cytosol]. Choline sulfate ABC transporter, no gene assigned.

Alternate Carbon and Nitrogen source, Amines and Polyamines Metabolism
- H2O + Choline sulfate => Choline + H+ + Sulfate in the cytosol. CHOLINE-SULFATASE-RXN (EC 3.1.6.6), encoded by WP_090628451.1.

Lysine biosynthesis
- 2,3-Dihydrodipicolinate + H+ + Nicotinamide adenine dinucleotide - reduced <=> Nicotinamide adenine dinucleotide + 2,3,4,5-Tetrahydrodipicolinate in the cytosol. Dihydrodipicolinate reductase (NADH) reversible (EC 1.3.1.26), encoded by WP_090627361.1.

UTP/CTP de novo Synthesis
- (S)-Dihydroorotate + Menaquinone 6 <=> Orotate + Menaquinol 6 in the cytosol. DHORD3 (EC 1.3.3.1), encoded by WP_090628918.1.

Aromatic Compounds Degradation, B Ketoadipate pathway
- 3-Dehydroshikimate => H2O + 3,4-Dihydroxybenzoate in the cytosol. Dehydroshikimate dehydratase (EC 4.2.1.118), encoded by WP_090624933.1.

Fatty acid activation
- ATP + Coenzyme A + Hexadecanoate (n-C16:0) => AMP + Palmitoyl-CoA (n-C16:0CoA) + Diphosphate in the cytosol. Fatty acid  CoA ligase  hexadecanoate (EC 6.2.1.3), encoded by WP_090622651.1.

Methane metabolism
- Formate + Nicotinamide adenine dinucleotide => CO2 + Nicotinamide adenine dinucleotide - reduced in the cytosol. Formate dehydrogenase (EC 1.2.1.2), encoded by WP_090629706.1 and WP_090629712.1.

Energy Metabolism
- 2 Fe3+ [extracellular space] + Ubiquinol [cytosol] => 2 Fe2+ [extracellular space] + 2 H+ [extracellular space] + Ubiquinone [cytosol]. Quinon:iron(III) oxidoreductase, no gene assigned.
- 2 Flavodoxin reduced + H+ + Nicotinamide adenine dinucleotide - reduced + 2 Nicotinamide adenine dinucleotide phosphate <=> 2 Flavodoxin semi oxidized + Nicotinamide adenine dinucleotide + 2 Nicotinamide adenine dinucleotide phosphate - reduced in the cytosol. Flavodoxin : nadp reductase, no gene assigned.

One carbon pool by folate
- 5,6,7,8-Tetrahydrofolate + S Aminomethyldihydrolipoylprotein => 5,10-Methylenetetrahydrofolate + Ammonium + Dihydrolipolprotein in the cytosol. Glycine cleavage complex (EC 2.1.2.10), encoded by WP_090626277.1 or (WP_090626277.1 and WP_090630542.1).

Membrane Metabolism
- 5 L Glutamyl L alanine => L-Alanine + 5-Oxoproline in the cytosol. GGLUCT2, no gene assigned.

Glucan Metabolism
- 3 H2O + Beta-1,3/1,4-glucan (Barley, n=4, Glc beta1->3,4 Glc) => 4 D-Glucose in the cytosol. Glucan hydrolysis by beta-1,4- and beta-1,3 glucosidase, encoded by WP_090625901.1 or WP_090628688.1.
- 5 H2O + Beta-1,3/1,4-glucan (Barley, n=6, Glc beta1->3,4 Glc) => 6 D-Glucose in the cytosol. Glucan hydrolysis by beta-1,4- and beta-1,3 glucosidase, encoded by WP_090625901.1 or WP_090628688.1.

Glyoxylate and dicarboxylate metabolism
- Glycolate + O2 => Glyoxylate + Hydrogen peroxide in the cytosol. Glycolate oxidase (EC 1.1.3.15), no gene assigned.

Glutathione metabolism
- 2 Reduced glutathione + Hydrogen peroxide => Oxidized glutathione + 2 H2O in the cytosol. Glutathione peridoxase (EC 1.11.1.9), encoded by WP_090631544.1.
- ATP + 2 H2O + 5-Oxoproline => ADP + L-Glutamate + H+ + Phosphate in the cytosol. 5-Oxoproline amidohydrolase (ATP-hydrolysing) (ir) (EC 3.5.2.9), no gene assigned.

Butanoate metabolism
- CO2 + H2O <=> H+ + Bicarbonate in the cytosol. HCO3 equilibration reaction (EC 4.2.1.1), encoded by WP_090628195.1 or WP_090628196.1 (can also be spontaneous).

Terpenoid backbone biosynthesis
- Hydroxymethylglutaryl CoA => Acetoacetate + Acetyl-CoA in the cytosol. Hydroxymethylglutaryl-CoA lyase (EC 4.1.3.4), encoded by WP_090628389.1.

Channel-type facilitator
- Potassium [cytosol] + H+ [extracellular space] => H+ [cytosol] + Potassium [extracellular space]. Potassium transport out via proton antiport, encoded by WP_090628344.1 or WP_090628345.1 or WP_090628347.1 or WP_090628348.1 or WP_090628351.1 or WP_090628354.1.

Respiratory chain
- D-Lactate + Menaquinone 6 => Pyruvate + Menaquinol 6 in the cytosol. LDH D1, encoded by WP_090625568.1.
- H+ + Nicotinamide adenine dinucleotide phosphate - reduced + Menaquinone 6 => Nicotinamide adenine dinucleotide phosphate + Menaquinol 6 in the cytosol. NADPHQR, encoded by WP_090629231.1.

Laminarine Metabolism
- H2O + Laminaribiose => 2 D-Glucose in the cytosol. Laminaribiase, encoded by WP_090625901.1.
- 14 H2O + Laminarin (n=30 repeat units, beta -1,3 glc) => 15 Laminaribiose in the extracellular space. Laminarinase (extracellular), encoded by WP_090628688.1.

1 2 Propanediol Catabolism
- Coenzyme A + Nicotinamide adenine dinucleotide + Propanal <=> H+ + Nicotinamide adenine dinucleotide - reduced + Propanoyl-CoA in the cytosol. Methylmalonate-semialdehyde dehydrogenase (propanol) (EC 1.2.1.87), encoded by WP_090625747.1.

Inositol Metabolism
- Coenzyme A + Malonate semialdehyde + Nicotinamide adenine dinucleotide => Acetyl-CoA + CO2 + Nicotinamide adenine dinucleotide - reduced in the cytosol. Methylmalonate-semialdehyde dehydrogenase (malonic semialdehyde) (EC 1.2.1.27), encoded by WP_090625747.1.

Sugar Metabolism
- Maltoheptaose => Maltooligosyltrehalose in the cytosol. MOTS, encoded by WP_090626168.1.
- H2O + Maltooligosyltrehalose => Maltopentaose + Trehalose in the cytosol. MOTH, no gene assigned.

Membrane bioenergetics
- H+ + Nicotinamide adenine dinucleotide - reduced + Menaquinone 7 => Nicotinamide adenine dinucleotide + Menaquinol 7 in the cytosol. NADH dehydrogenase  Menaquinone 7  no proton, encoded by WP_090626310.1.
- 2 H+ [cytosol] + Nitrate [cytosol] + Menaquinol 7 [cytosol] => H2O [cytosol] + Nitrite [cytosol] + 2 H+ [extracellular space] + Menaquinone 7 [cytosol]. Nitrate reductase, no gene assigned.

Nicotinate and nicotinamide metabolism
- H+ + Nicotinate + 5-Phospho-alpha-D-ribose 1-diphosphate => Nicotinate D-ribonucleotide + Diphosphate in the cytosol. NAPRTase (EC 2.4.2.11), encoded by WP_090623776.1.

Other
- H+ + Ammonia <=> Ammonium in the cytosol. Ammomnium proton dissociation, spontaneous (no gene).

Biomass and maintenance functions
- ATP + H2O => ADP + H+ + Phosphate in the cytosol. Nucleoside-triphosphatase (ATP) (EC 3.6.4.9), encoded by WP_090627282.1 or WP_090628151.1 or WP_090630697.1.
- ATP + H2O => ADP + H+ + Phosphate in the cytosol. ATP maintenance requirement (EC 3.6.1.15, 3.6.1.3, 3.6.1.5), spontaneous (no gene).

Nitrite metabolism
- Nitrate + Reduced thioredoxin => H2O + Nitrite + Oxidized thioredoxin in the cytosol. NTRARz, encoded by WP_090627114.1.

Folate biosynthesis
- Chorismate + Ammonium => 4-amino-4-deoxychorismate + H2O in the cytosol. PABB (EC 2.6.1.85), encoded by WP_090624170.1.

Gluconeogenesis
- H+ + Pyruvate + Lipoamide => CO2 + S-Acetyldihydrolipoamide in the cytosol. Pyruvate dehydrogenase (lipoamide) (EC 1.2.4.1), encoded by WP_090623010.1.
- Coenzyme A + S-Acetyldihydrolipoamide <=> Acetyl-CoA + Dihydrolipoamide in the cytosol. Pyruvate dehydrogenase (dihydrolipoamide) reversible (EC 2.3.1.12), no gene assigned.

Phenylalanine metabolism
- H+ + L-Phenylalanine => CO2 + Phenethylamine in the cytosol. L-Phenylalanine carboxy-lyase (EC 4.1.1.53), no gene assigned.
- H2O + O2 + Phenethylamine => Hydrogen peroxide + Ammonium + Phenylacetaldehyde in the cytosol. Phenethylamine oxidase (EC 1.4.3.6), no gene assigned.

Respiration
- ATP + Diphosphate => ADP + Inorganic triphosphate in the cytosol. Polyphosphate kinase, encoded by WP_090625772.1 or WP_090629181.1.
- ATP + Phosphate => ADP + Diphosphate in the cytosol. Polyphosphate kinase, encoded by WP_090625772.1 or WP_090629181.1.

Vitamin B6 metabolism
- O2 + Pyridoxine => Hydrogen peroxide + Pyridoxal in the cytosol. Pyridoxine oxidase (EC 1.4.3.5), encoded by WP_090624770.1 or WP_090626553.1.

Pyridoxine Metabolism
- 2 Hydrogen peroxide + Pyridoxamine => 2 H2O + Ammonium + 0.5 O2 + Pyridoxal in the cytosol. Pyridoxal oxidase (EC 1.4.3.5), encoded by WP_090626553.1.

Raffinose Metabolism
- H2O + Raffinose => D-Fructose + Melibiose in the cytosol. Raffinose hydrolyzing enzyme (EC 3.2.1.26), encoded by WP_090626420.1 or WP_090626736.1.

Alternate Carbon source
- H2O + Raffinose => D-Fructose + Melibiose in the periplasm. Raffinose hydrolase (EC 3.2.1.26), encoded by WP_090626420.1.

Pentose and glucuronate interconversions
- H+ [extracellular space] + Ribitol [extracellular space] => H+ [cytosol] + Ribitol [cytosol]. Ribitol transport in via proton symporter, no gene assigned.
- Nicotinamide adenine dinucleotide + Ribitol <=> H+ + Nicotinamide adenine dinucleotide - reduced + D-Ribulose in the cytosol. Ribitol dehydrogenase (EC 1.1.1.56), encoded by WP_090627478.1.

Secondary transporters
- H+ [extracellular space] + D-Sorbitol [extracellular space] => H+ [cytosol] + D-Sorbitol [cytosol]. D sorbitol transport in via proton symport, no gene assigned.

Glycogen and sucrose metabolism
- D-Fructose 6-phosphate + UDPglucose => H+ + Sucrose 6-phosphate + UDP in the cytosol. Sucrose phosphate synthase (EC 2.4.1.14), encoded by WP_090629087.1.

Oxidoreduction of electron transfer metabolites
- H+ + Nicotinamide adenine dinucleotide phosphate - reduced + Succinyl-CoA <=> Coenzyme A + Nicotinamide adenine dinucleotide phosphate + Succinic semialdehyde in the cytosol. Succinyl-coA reductase (NADPH) (EC 1.2.1.76), encoded by WP_090628033.1.

Cofactor and Prosthetic Group Metabolism
- Hydrogen peroxide + Reduced thioredoxin => 2 H2O + Oxidized thioredoxin in the cytosol. Hydrogen peroxide reductase (thioredoxin) (EC 1.11.1.16), encoded by (WP_090606039.1 and WP_090628529.1) or (WP_090623708.1 and WP_090628529.1).

Tryptophan metabolism
- 2-Oxoglutarate + L-Tryptophan <=> L-Glutamate + Indolepyruvate in the cytosol. Tryptophan transaminase (EC 2.6.1.27), encoded by WP_090628211.1 or WP_090630459.1.

Aminosugar metabolism
- H2O + UDP-N-acetyl-D-glucosamine => N-Acetyl-D-mannosamine + H+ + UDP in the cytosol. UDP-N-acetyl-D-glucosamine 2-epimerase (Hydrolysis) (EC 5.1.3.7), encoded by WP_090630776.1.

Xylan Metabolism
- 2 H2O + Xylotriose <=> 3 D-Xylose in the cytosol. Exo-xylosidase, encoded by WP_090625901.1.
- H2O + Xylobiose <=> 2 D-Xylose in the cytosol. Exo-xylosidase, encoded by WP_090625901.1.